Hydrogen sulfide biosynthesis in Sporofaciens musculi

Class: Sulfur metabolism. Proteins placed by automatic annotation (unreviewed entries).

Sub-pathway: sulfite from sulfate
Step 2 of 3: adenylyl-sulfate kinase (EC 2.7.1.25). Genes: cysC (GN277_10850, A0A7X3MGC5)
  adenosine 5'-phosphosulfate + ATP = 3'-phosphoadenylyl sulfate + ADP + H(+) [RHEA:24152]
